# Protein processing in endoplasmic reticulum - Antechinus flavipes (yellow-footed antechinus)
KEGG pathway afz04141
Organism: Antechinus flavipes (yellow-footed antechinus) (Eukaryotes > Animals > Mammals > other Metatheria)
Genes are placed on KEGG's reference pathway by orthology. The organism may not use every step.
Class: Genetic Information Processing > Folding, sorting and degradation

Interactions and regulation (reference wiring, genes placed by orthology):
  SEC13/SEC31A/SEC31B binds SEC23B group (SEC23B, SEC23A, SEC24D, SEC24B, SEC24A, SEC24C) and SAR1B/SAR1A.
  PREB activates SAR1B/SAR1A.
  ERO1B activates P4HB group (P4HB, PDIA4, PDIA6, ERP29, TXNDC5, 127546932 [PDIA1]).
  BCAP31 binds the complex of SSR1 group (SSR1, SSR2, SSR3, SSR4, 127559628 [SSR4]) + SEC61A2 group (SEC61A2, SEC61A1, SEC61B, SEC61G).
  SVIP inhibits UBXN2A group (UBXN2A, UBXN6, UBXN8, NSFL1C) and NPLOC4.
  SVIP binds VCP.
  UBXN2A group binds VCP.
  NPLOC4 binds VCP and UFD1.
  EIF2AK3 phosphorylates EIF2S1.
  EIF2AK3 activates NFE2L2.
  EIF2S1 activates ATF4.
  ATF4 activates DDIT3.
  DDIT3 inhibits BCL2.
  NFE2L2 activates DDIT3.
  WFS1 inhibits ATF6/ATF6B.
  ATF6/ATF6B activates DDIT3.
  ERN1 activates TRAF2 and XBP1.
  TRAF2 activates MAP3K5.
  MAP3K5 activates MAP2K7.
  MAP2K7 activates MAPK10/MAPK9/MAPK8.
  XBP1 activates DDIT3.
  BCL2 inhibits BAX/BAK1.
  BAX/BAK1 activates CAPN1/CAPN2.
  CAPN1/CAPN2 activates 127554934 [CASP12].

Genes:
  OST4 (127548754): dolichyl-diphosphooligosaccharide---protein glycosyltransferase subunit 4 [K00730]
  MOGS (127541012): mannosyl-oligosaccharide glucosidase [K01228; EC 3.2.1.106]
  MAN1C1 (127555685): mannosyl-oligosaccharide 1,2-alpha-mannosidase IC [K01230; EC 3.2.1.113]
  MAN1A2 (127559220): mannosyl-oligosaccharide 1,2-alpha-mannosidase IB [K01230; EC 3.2.1.113]
  MAN1A1 (127562156): mannosyl-oligosaccharide 1,2-alpha-mannosidase IA isoform X1 [K01230; EC 3.2.1.113]
  CAPN1 (127541787): calpain-1 catalytic subunit isoform X1 [K01367; EC 3.4.22.52]
  NGLY1 (127539146): peptide-N4-(N-acetyl-beta-glucosaminyl)asparagine amidase [K01456; EC 3.5.1.52]
  BAX (127556582): apoptosis regulator BAX [K02159]
  BCL2 (127543678): apoptosis regulator Bcl-2 [K02161]
  SKP1 (127549826): S-phase kinase-associated protein 1 [K03094]
  TRAF2 (127549124): TNF receptor-associated factor 2 isoform X1 [K03173; EC 2.3.2.27]
  EIF2S1 (127549650): eukaryotic translation initiation factor 2 subunit 1 [K03237]
  HSPA8 (127554403): heat shock cognate 71 kDa protein [K03283]
  127561079: heat shock 70 kDa protein 1 [K03283]
  127561080: heat shock 70 kDa protein 1-like [K03283]
  127563001: heat shock 70 kDa protein 6-like [K03283]
  127563002: heat shock 70 kDa protein 6-like [K03283]
  127563003: heat shock 70 kDa protein 6 [K03283]
  127539224: LOW QUALITY PROTEIN: cullin-1-like [K03347]
  CUL1 (127564895): cullin-1 [K03347]
  CAPN2 (127559523): calpain-2 catalytic subunit [K03853; EC 3.4.22.53]
  RBX1 (127538369): E3 ubiquitin-protein ligase RBX1 [K03868; EC 2.3.2.32]
  HSP90AA1 (127549897): LOW QUALITY PROTEIN: heat shock protein HSP 90-alpha [K04079]
  HSP90AB1 (127561796): heat shock protein HSP 90-beta [K04079]
  ATF4 (127538329): LOW QUALITY PROTEIN: cyclic AMP-dependent transcription factor ATF-4 [K04374]
  MAP3K5 (127562250): mitogen-activated protein kinase kinase kinase 5 [K04426; EC 2.7.11.25]
  MAP2K7 (127545314): dual specificity mitogen-activated protein kinase kinase 7 isoform X1 [K04431; EC 2.7.12.2]
  MAPK10 (127542137): mitogen-activated protein kinase 10 isoform X1 [K04440; EC 2.7.11.24]
  MAPK9 (127550306): mitogen-activated protein kinase 9 isoform X1 [K04440; EC 2.7.11.24]
  MAPK8 (127551815): mitogen-activated protein kinase 8 isoform X1 [K04440; EC 2.7.11.24]
  DDIT3 (127538074): DNA damage-inducible transcript 3 protein [K04452]
  UBQLN1 (127541198): ubiquilin-1 isoform X1 [K04523]
  UBQLN3 (127555340): ubiquilin-3 [K04523]
  UBQLN4 (127559794): ubiquilin-4 [K04523]
  UBE2J2 (127556027): ubiquitin-conjugating enzyme E2 J2 [K04554; EC 2.3.2.23]
  UBE2G2 (127562508): ubiquitin-conjugating enzyme E2 G2 [K04555; EC 2.3.2.23]
  PRKN (127562395): E3 ubiquitin-protein ligase parkin [K04556; EC 2.3.2.31]
  SSR4 (127543096): translocon-associated protein subunit delta [K04571]
  127559628: translocon-associated protein subunit delta-like [K04571]
  127554934: caspase-12-like isoform X1 [K04741; EC 3.4.22.-]
  GANAB (127540699): mannosyl-oligosaccharide alpha-1,3-glucosidase [K05546; EC 3.2.1.207]
  NFE2L2 (127554530): nuclear factor erythroid 2-related factor 2 isoform X1 [K05638]
  UBE2D2 (127549983): ubiquitin-conjugating enzyme E2 D2 isoform X1 [K06689; EC 2.3.2.23]
  STT3B (127538971): LOW QUALITY PROTEIN: dolichyl-diphosphooligosaccharide--protein glycosyltransferase subunit STT3B [K07151; EC 2.4.99.18]
  STT3A (127554846): dolichyl-diphosphooligosaccharide--protein glycosyltransferase subunit STT3A [K07151; EC 2.4.99.18]
  SEC61G (127553398): protein transport protein Sec61 subunit gamma isoform X1 [K07342]
  MBTPS2 (127553970): S2P endopeptidase [K07765; EC 3.4.24.85]
  SAR1B (127549816): GTP-binding protein SAR1b [K07953; EC 3.6.5.-]
  SAR1A (127552085): GTP-binding protein SAR1a [K07953; EC 3.6.5.-]
  CANX (127550312): calnexin [K08054]
  PDIA3 (127549312): protein disulfide-isomerase A3 [K08056; EC 5.3.4.1]
  CALR (127544804): calreticulin [K08057]
  PRKCSH (127544771): protein kinase C substrate 80K-H [K08288]
  MBTPS1 (127547853): membrane-bound transcription factor site-1 protease [K08653; EC 3.4.21.112]
  ERN1 (127560415): serine/threonine-protein kinase/endoribonuclease IRE1 [K08852; EC 2.7.11.1, 3.1.26.-]
  EIF2AK3 (127547478): eukaryotic translation initiation factor 2-alpha kinase 3 [K08860; EC 2.7.11.1]
  XBP1 (127545638): LOW QUALITY PROTEIN: X-box-binding protein 1 [K09027]
  ATF6B (127561098): cyclic AMP-dependent transcription factor ATF-6 beta isoform X1 [K09049]
  ATF6 (127562993): cyclic AMP-dependent transcription factor ATF-6 alpha isoform X1 [K09054]
  SEC61B (127541492): protein transport protein Sec61 subunit beta [K09481]
  HSPH1 (127554691): heat shock protein 105 kDa [K09485]
  HSP90B1 (127537901): endoplasmin [K09487]
  HSPA5 (127550576): endoplasmic reticulum chaperone BiP [K09490; EC 5.6.1.10]
  127560697: dnaJ homolog subfamily A member 1 [K09502]
  DNAJA2 (127550677): DnaJ homolog subfamily A member 2 [K09503]
  DNAJB1 (127544849): DnaJ homolog subfamily B member 1 [K09507]
  DNAJB2 (127553074): DnaJ homolog subfamily B member 2 [K09508]
  DNAJB11 (127558610): DnaJ homolog subfamily B member 11 [K09517]
  DNAJB12 (127551936): DnaJ homolog subfamily B member 12 [K09518]
  DNAJC1 (127537947): DnaJ homolog subfamily C member 1 [K09521]
  DNAJC3 (127557079): DnaJ homolog subfamily C member 3 [K09523]
  DNAJC10 (127554500): dnaJ homolog subfamily C member 10 [K09530; EC 1.8.4.-]
  SEC63 (127562058): translocation protein SEC63 [K09540]
  CRYAA (127553797): crystallin, alpha A [K09541]
  CRYAB (127554991): crystallin, alpha B [K09542]
  BAG1 (127561961): BAG family molecular chaperone regulator 1 isoform X1 [K09555]
  BAG2 (127561880): BCL2-associated athanogene 2 [K09556]
  STUB1 (127543103): E3 ubiquitin-protein ligase CHIP [K09561; EC 2.3.2.27]
  HSPBP1 (127556706): hsp70-interacting protein [K09562]
  127546932: protein disulfide-isomerase-like [K09580; EC 5.3.4.1]
  P4HB (127560631): protein disulfide-isomerase isoform X1 [K09580; EC 5.3.4.1]
  PDIA4 (127564225): LOW QUALITY PROTEIN: protein disulfide-isomerase A4 [K09582; EC 5.3.4.1]
  PDIA6 (127548685): protein disulfide-isomerase A6 [K09584; EC 5.3.4.1]
  ERP29 (127545483): endoplasmic reticulum resident protein 29 [K09586]
  LMAN1 (127543458): protein ERGIC-53 [K10080]
  LMAN1L (127546970): lectin, mannose-binding 1-like [K10081]
  LMAN2 (127550290): vesicular integral-membrane protein VIP36 [K10082]
  EDEM1 (127551519): ER degradation enhancer, mannosidase alpha-like 1 [K10084]
  EDEM2 (127550352): ER degradation enhancer, mannosidase alpha-like 2 [K10085]
  EDEM3 (127562803): ER degradation enhancer, mannosidase alpha-like 3 [K10086]
  OS9 (127538871): protein OS-9 [K10088]
  FBXO2 (127555872): F-box protein 2 [K10099]
  UBE2J1 (127561993): ubiquitin-conjugating enzyme E2 J1 [K10578; EC 2.3.2.23]
  UBE4B (127555893): ubiquitin conjugation factor E4 B [K10597; EC 2.3.2.27]
  SYVN1 (127540940): E3 ubiquitin-protein ligase synoviolin [K10601; EC 2.3.2.27]
  AMFR (127550728): E3 ubiquitin-protein ligase AMFR [K10636; EC 2.3.2.36]
  MARCHF6 (127543629): E3 ubiquitin-protein ligase MARCH6 [K10661; EC 2.3.2.27]
  HOPX (127542093): homeodomain-only protein isoform X1 [K10839]
  RAD23A (127544805): UV excision repair protein RAD23 homolog A [K10839]
  RAD23B (127554935): UV excision repair protein RAD23 homolog B isoform X1 [K10839]
  SEC61A2 (127537980): protein transport protein Sec61 subunit alpha [K10956]
  SEC61A1 (127552954): protein transport protein Sec61 subunit alpha [K10956]
  ERO1B (127559630): ERO1-like protein beta [K10976; EC 1.8.4.-]
  UGGT2 (127553382): UDP-glucose:glycoprotein glucosyltransferase 2 [K11718; EC 2.4.1.-]
  UGGT1 (127554281): UDP-glucose:glycoprotein glucosyltransferase 1 isoform X1 [K11718; EC 2.4.1.-]
  ATXN3 (127549375): ataxin-3 [K11863; EC 3.4.22.-]
  SEC62 (127552869): translocation protein SEC62 isoform X1 [K12275]
  RPN1 (127553015): dolichyl-diphosphooligosaccharide---protein glycosyltransferase subunit 1 (ribophorin I) [K12666]
  RPN2 (127550411): dolichyl-diphosphooligosaccharide---protein glycosyltransferase subunit 2 (ribophorin II) [K12667]
  DAD1 (127551028): dolichyl-diphosphooligosaccharide---protein glycosyltransferase subunit DAD1/OST2 [K12668]
  DDOST (127555758): dolichyl-diphosphooligosaccharide---protein glycosyltransferase subunit DDOST/WBP1 [K12670]
  SSR1 (127544197): translocon-associated protein subunit alpha isoform X1 [K13249]
  SSR2 (127559798): translocon-associated protein subunit beta [K13250]
  SSR3 (127552813): translocon-associated protein subunit gamma [K13251]
  VCP (127540683): transitional endoplasmic reticulum ATPase [K13525]
  127543206: ubiquitin thioesterase OTU1 [K13719; EC 3.1.2.-]
  TXNDC5 (127544191): thioredoxin domain-containing protein 5 isoform X1 [K13984; EC 5.3.4.1]
  CKAP4 (127538012): cytoskeleton-associated protein 4 [K13999]
  RRBP1 (127548462): ribosome-binding protein 1 [K14000]
  SIL1 (127549970): nucleotide exchange factor SIL1 [K14001]
  PREB (127548750): prolactin regulatory element-binding protein [K14003]
  SEC13 (127551924): protein SEC13 homolog [K14004]
  SEC31A (127541153): protein transport protein Sec31A isoform X1 [K14005]
  SEC31B (127551474): protein transport protein Sec31B isoform X1 [K14005]
  SEC23B (127548447): protein transport protein Sec23B [K14006]
  SEC23A (127549762): protein transport protein Sec23A [K14006]
  SEC24D (127540890): protein transport protein Sec24D isoform X1 [K14007]
  SEC24B (127541989): protein transport protein Sec24B isoform X1 [K14007]
  SEC24A (127549812): protein transport protein Sec24A isoform X1 [K14007]
  SEC24C (127551907): protein transport protein Sec24C isoform X1 [K14007]
  ERLEC1 (127548075): endoplasmic reticulum lectin 1 [K14008]
  BCAP31 (127543053): B-cell receptor-associated protein 31 [K14009]
  TRAM1 (127543782): translocating chain-associated membrane protein 1 [K14010]
  UBXN6 (127544932): UBX domain-containing protein 6 [K14011]
  NSFL1C (127550494): NSFL1 cofactor p47 [K14012]
  SVIP (127540123): small VCP/p97-interacting protein [K14014]
  NPLOC4 (127560646): nuclear protein localization protein 4 [K14015]
  UFD1 (127545734): ubiquitin fusion degradation protein 1 [K14016]
  PLAA (127538000): phospholipase A-2-activating protein [K14018]
  WFS1 (127539840): wolfamin [K14020]
  BAK1 (127561143): bcl-2 homologous antagonist/killer isoform X1 [K14021]
  SELENOS (127551330): selenoprotein S [K14025]
  SEL1L (127549436): protein sel-1 homolog 1 isoform X1 [K14026]
  HERPUD1 (127546838): homocysteine-responsive endoplasmic reticulum-resident ubiquitin-like domain member 1 protein [K14027]
  MAGT1 (127543273): magnesium transporter protein 1 isoform X1 [K19478]
  MAN1B1 (127549102): endoplasmic reticulum mannosyl-oligosaccharide 1,2-alpha-mannosidase isoform X1 [K23741; EC 3.2.1.209]
  UBXN2A (127547277): UBX domain-containing protein 2A [K24349]
  UBXN8 (127540440): UBX domain-containing protein 8 [K24351]
  OSTC (127540965): oligosaccharyltransferase complex subunit OSTC [K26501]
  TMEM258 (127541867): transmembrane protein 258 [K26502]
  KRTCAP2 (127559826): dolichyl-diphosphooligosaccharide--protein glycosyltransferase subunit KCP2 [K28202]
